fatty acid biosynthesis initiation I

Organism: Theobroma cacao
Source: CocoaCyc enzyme list, placed on PMN pathways by enzyme name (computationally predicted pathway/genome database)

Reaction steps:
1. acetyl-CoA + a [carboxyl-carrier protein dimer]-N6-carboxybiotinyl-L-lysine => malonyl-CoA + a [biotin carboxyl-carrier-protein dimer]-N6-biotinyl-L-lysine (EC 2.1.3.15; RXN0-5055)
   no enzyme is linked to this step in the database
2. malonyl-CoA + a soluble [acyl-carrier protein] => coenzyme A + a malonyl-[acp] (EC 2.3.1.39; MALONYL-COA-ACP-TRANSACYL-RXN)
   enzyme: [acyl-carrier-protein] S-malonyltransferase, encoded by Thecc.09G357100
3. acetyl-CoA + a malonyl-[acp] + H+ => an acetoacetyl-[acp] + coenzyme A + CO2 (EC 2.3.1.180; 2.3.1.180-RXN)
   enzyme: beta-ketoacyl-ACP synthase, encoded by Thecc.03G256500

Genes (2): Thecc.09G357100, Thecc.03G256500

Identifier: PWY-4381
Synonyms: de novo fatty acid biosynthesis, initial reactions; fatty acid biosynthesis initiation (bacteria and plants)
Pathway class: Fatty Acid Biosynthesis Initiation
Part of: superpathway of fatty acid biosynthesis II (plant)
Linked pathways: an acetoacetyl-[acp] -> palmitate biosynthesis II (bacteria and plants) -> fatty acid elongation -- saturated; acetyl-CoA -> pyruvate decarboxylation to acetyl CoA
Evidence in the reference record: experimental

Summary (from the reference record of this pathway):
Plant fatty acids are synthesized mainly in leaf mesophyll cells, seeds, and oil-accumulating fruits. The process occurs mainly in plastids, although mitochondria are also capable of synthesizing fatty acids [PMID 14660674]. The initial condensation of an acetyl group and a malonyl group to give rise to acetoacetyl-ACP is carried out by the condensing enzyme β-ketoacyl-[acp] synthase III. This plant enzyme specifically uses a malonyl-[acp] and acetyl-CoA. There is no evidence for the existence of a other enzymes capable of using acetyl-ACP, as seen in bacteria (see superpathway of fatty acid biosynthesis initiation) [PMID 12624762]. acetyl-CoA carboxylase complex is the controlling point for the flux of carbon into lipids. It is a biotin-containing multi-enzyme complex with two activities, biotin carboxylase and carboxyl transferase, catalyzing two half reactions condensing HCO3- with acetyl-CoA to yield malonyl-CoA: 1) a [biotin carboxyl-carrier-protein dimer]-N6-biotinyl-L-lysine + hydrogen carbonate + ATP => phosphate + a [carboxyl-carrier protein dimer]-N6-carboxybiotinyl-L-lysine + ADP + H+ (biotin carboxylase) 2) acetyl-CoA + a [carboxyl-carrier protein dimer]-N6-carboxybiotinyl-L-lysine => malonyl-CoA + a [biotin carboxyl-carrier-protein dimer]-N6-biotinyl-L-lysine (carboxyl transferase) Plants generally have two isoforms of acetyl-CoA carboxylase, the heteromeric form and the homomeric form. The heteromeric form (seen here) is plastid-localized and is involved in fatty acid biosynthesis. The homomeric form is cytosolic and is involved in very-long-chain fatty acid biosynthesis and synthesis of flavonoids.
